Protein neddylation in Climacteris rufus

Class: Protein modification. Proteins placed by automatic annotation (unreviewed entries).

Other members. Genes: Nae1 (CLIRUF_R08780, A0A7K6QEW2), Uba3 (CLIRUF_R02332, A0A7K6R8K1)
